Pathway: Ascorbate and aldarate metabolism - Bremia lactucae (lettuce downy mildew)
KEGG pathway blac00053
Organism: Bremia lactucae (lettuce downy mildew) (Eukaryotes > Protists > Stramenopiles > Oomycetes)
Derived from the reference map by orthology, which does not show that the pathway is active here.
Only part of this genome's gene assignments is listed here.
Class: Metabolism > Carbohydrate metabolism

## UDP-GlcA/GalA biosynthesis, UDP-Glc => UDP-GlcA => UDP-GalA (module M00999, complete in this genome)
Step 1: UDP-glucose => UDP-glucuronate. UDP-glucose + H2O + 2 NAD+ <=> UDP-glucuronate + 2 NADH + 2 H+ (R00286, EC 1.1.1.22). Catalysed by UDPglucose 6-dehydrogenase: CCR75_001750 (94345522).
Step 2: UDP-glucuronate <=> UDP-D-galacturonate (R01385, EC 5.1.3.6). Catalysed by UDP-glucuronate 4-epimerase: CCR75_003074 (94346842).

## Further reactions
* D-Glucuronate <=> L-Gulonate. L-Gulonate + NADP+ <=> D-Glucuronate + NADPH + H+ (R01481, EC 1.1.1.2). Catalysed by alcohol dehydrogenase (NADP+): CCR75_005765 (94349511), CCR75_009297 (94353009).
* myo-Inositol => D-Glucuronate. myo-Inositol + Oxygen <=> D-Glucuronate + H2O (R01184, EC 1.13.99.1). Catalysed by inositol oxygenase: CCR75_001106 (94344882), CCR75_007212 (94350946).
* D-Glucuronolactone <=> D-Glucarate. D-Glucuronolactone + NAD+ + 2 H2O <=> D-Glucarate + NADH + H+ (R02957, EC 1.2.1.3). Catalysed by aldehyde dehydrogenase family 7 member A1: CCR75_002397 (94346165), CCR75_006647 (94350386).

## Modules complete in this genome
* UDP-GlcA/GalA biosynthesis, UDP-Glc => UDP-GlcA => UDP-GalA (M00999)
